Gluconeogenesis in Pseudidiomarina donghaiensis

Class: Carbohydrate biosynthesis. Proteins placed by automatic annotation (unreviewed entries).

Member: pyruvate, water dikinase (EC 2.7.9.2). Genes: CWE24_05095 (A0A432XMX8)
  pyruvate + ATP + H2O = phosphoenolpyruvate + AMP + phosphate + 2 H(+) [RHEA:11364]
Member: glucose-6-phosphate isomerase (EC 5.3.1.9). Genes: pgi (CWE24_02020, A0A432XKT8)
  alpha-D-glucose 6-phosphate = beta-D-fructose 6-phosphate [RHEA:11816]
Member: triose-phosphate isomerase (EC 5.3.1.1). Genes: tpiA (CWE24_03250, A0A432XLG4)
  D-glyceraldehyde 3-phosphate = dihydroxyacetone phosphate [RHEA:18585]
Member: phosphoenolpyruvate carboxykinase (ATP) (EC 4.1.1.49). Genes: pckA (CWE24_00585, A0A432XK07)
  oxaloacetate + ATP = phosphoenolpyruvate + ADP + CO2 [RHEA:18617]
